Hopanoid biosynthesis in Kribbella solani

Class: Secondary metabolite biosynthesis. Proteins placed by automatic annotation (unreviewed entries).

Other members. Genes: HDA44_001194 (A0A841DH57)
